Organism: Marchantia polymorpha subsp. ruderalis. Proteins placed by automatic annotation (unreviewed entries).

Member: deoxyhypusine monooxygenase (EC 1.14.99.29). Genes: AXG93_1864s1140 (A0A176WPE8)
  [eIF5A protein]-deoxyhypusine + AH2 + O2 = [eIF5A protein]-hypusine + A + H2O [RHEA:14101]

Pathway: eIF5A hypusination (protein modification) in Marchantia polymorpha subsp. ruderalis.
